CDP-diacylglycerol biosynthesis in Plesiocystis pacifica SIR-1

Class: Phospholipid metabolism. Proteins placed by automatic annotation (unreviewed entries).

Sub-pathway: CDP-diacylglycerol from sn-glycerol 3-phosphate
Step 1 of 3: glycerol-3-phosphate 1-O-acyltransferase (EC 2.3.1.15). Genes: PPSIR1_07613 (A6GD44), PPSIR1_27858 (A6GI87)
  sn-glycerol 3-phosphate + an acyl-CoA = a 1-acyl-sn-glycero-3-phosphate + CoA [RHEA:15325]
Step 2 of 3: 1-acylglycerol-3-phosphate O-acyltransferase (EC 2.3.1.51). Genes: PPSIR1_19724 (A6GAP4)
  a 1-acyl-sn-glycero-3-phosphate + an acyl-CoA = a 1,2-diacyl-sn-glycero-3-phosphate + CoA [RHEA:19709]
Step 3 of 3: phosphatidate cytidylyltransferase (EC 2.7.7.41). Genes: PPSIR1_32265 (A6GIJ3)
  a 1,2-diacyl-sn-glycero-3-phosphate + CTP + H(+) = a CDP-1,2-diacyl-sn-glycerol + diphosphate [RHEA:16229]
